Organism: Salvia bowleyana
Source: MapMan bin assignment (PLAZA 5.0)

Genes assigned to this bin (1):
- SalBow8G5593

MapMan bin: Protein homeostasis > ubiquitin-proteasome system > ubiquitin-fold protein conjugation > UFM conjugation > UFM-activating E1 protein
Identifier: 19.2.2.6.2
Parent bin: Protein homeostasis > ubiquitin-proteasome system > ubiquitin-fold protein conjugation > UFM conjugation
